MapMan bin: RNA biosynthesis > transcriptional regulation > transcription factor (Trihelix)
Species: Triticum aestivum
Database: MapMan bin assignment (PLAZA 5.0)
Identifier: 15.5.20
Parent bin: RNA biosynthesis > transcriptional regulation

Genes assigned to this bin (62):
- LOC123094913 (uncharacterized LOC123094913)
- LOC123128221 (trihelix transcription factor ASIL1)
- LOC123070598 (trihelix transcription factor ASIL2)
- LOC123135405 (trihelix transcription factor GTL1)
- LOC123087456 (trihelix transcription factor ASIL1)
- LOC123045376 (uncharacterized LOC123045376)
- LOC123068007 (trihelix transcription factor ASIL2)
- LOC123180274 (trihelix transcription factor GT-3b)
- LOC123125033 (trihelix transcription factor GTL1)
- LOC123054405 (trihelix transcription factor GT-3a)
- LOC123144568 (trihelix transcription factor ASIL1)
- LOC123113085 (trihelix transcription factor ASIL2)
- LOC123085588 (uncharacterized LOC123085588)
- LOC123046175 (trihelix transcription factor GTL1)
- LOC123085589 (trihelix transcription factor ASIL1)
- LOC123079005 (trihelix transcription factor ASIL1)
- LOC123131607 (trihelix transcription factor GTL1)
- LOC123122603 (trihelix transcription factor ASIL1)
- LOC123046548 (trihelix transcription factor GT-3a)
- LOC123189575 (trihelix transcription factor GT-1)
- LOC123053418 (trihelix transcription factor ASIL2)
- LOC123045814 (trihelix transcription factor GT-1)
- LOC123061701 (uncharacterized LOC123061701)
- TraesCS1A03G0827700
- LOC123128107 (trihelix transcription factor GT-3b)
- LOC123078786 (uncharacterized LOC123078786)
- LOC123048374 (trihelix transcription factor GTL1)
- LOC123183069 (trihelix transcription factor ASIL2)
- LOC123061908 (trihelix transcription factor ASIL1)
- TraesCS2D03G0786100
- LOC123137775 (trihelix transcription factor GTL1)
- LOC123145530 (trihelix transcription factor ASIL2)
- LOC123123900 (trihelix transcription factor ASIL1)
- TraesCS5B03G1366400
- TraesCS1D03G0796400
- LOC123052158 (trihelix transcription factor ASIL1)
- LOC123189945 (trihelix transcription factor GTL1)
- LOC123053218 (uncharacterized LOC123053218)
- TraesCS6A03G0525400
- LOC123106206 (trihelix transcription factor GTL1)
- LOC123189128 (uncharacterized LOC123189128)
- LOC123099996 (trihelix transcription factor ASIL1)
- LOC123145196 (trihelix transcription factor GT-3b)
- LOC123127865 (trihelix transcription factor GTL1)
- LOC123181174 (trihelix transcription factor GTL1)
- LOC123094073 (trihelix transcription factor GTL1-like)
- LOC123099995 (trihelix transcription factor ASIL1-like)
- LOC123045579 (trihelix transcription factor ASIL2)
- LOC123181654 (trihelix transcription factor ASIL1)
- TraesCS2A03G1037200
- LOC123054056 (trihelix transcription factor GTL1)
- LOC123070333 (uncharacterized LOC123070333)
- LOC123144962 (trihelix transcription factor GTL1)
- TraesCS1B03G0951600
- LOC123109300 (trihelix transcription factor GT-3a)
- LOC123142964 (trihelix transcription factor GTL1)
- LOC123104800 (trihelix transcription factor ASIL2)
- LOC123189321 (trihelix transcription factor ASIL2)
- LOC123137200 (trihelix transcription factor ASIL1)
- LOC123094917 (trihelix transcription factor ASIL1)
- LOC123094914 (trihelix transcription factor ASIL1)
- LOC123137894 (trihelix transcription factor GT-3b)
